Phosphatidylethanolamine biosynthesis in Daedalea quercina L-15889

Class: Phospholipid metabolism. Proteins placed by automatic annotation (unreviewed entries).

Sub-pathway: phosphatidylethanolamine from CDP-diacylglycerol
Step 2 of 2: phosphatidylserine decarboxylase (EC 4.1.1.65). Genes: PSD2 (DAEQUDRAFT_733703, A0A165KT61), PSD1 (DAEQUDRAFT_766038, A0A165Q075)
  a 1,2-diacyl-sn-glycero-3-phospho-L-serine + H(+) = a 1,2-diacyl-sn-glycero-3-phosphoethanolamine + CO2 [RHEA:20828]

Not placed at a step:
Other members. Genes: DAEQUDRAFT_677771 (A0A165LUU2)
